Organism: Zea mays
Source: MapMan bin assignment (PLAZA 5.0)

Genes assigned to this bin (7):
- Zm00001eb146790
- Zm00001eb202540
- Zm00001eb048250
- LOC100191294 (putative peptidase M48 family protein)
- Zm00001eb427710
- Zm00001eb332250
- Zm00001eb174780

MapMan bin: Protein homeostasis > proteolysis > metallopeptidase activities > M48 families > zinc metalloprotease (PGM48)
Identifier: 19.4.5.5.1
Parent bin: Protein homeostasis > proteolysis > metallopeptidase activities > M48 families
